Organism: Aphidius gifuensis. Proteins placed by automatic annotation (unreviewed entries).

Sub-pathway: acetoacetyl-CoA from succinyl-CoA
Step 1 of 1: 3-oxoacid CoA-transferase (EC 2.8.3.5). Genes: HCN44_004477 (A0A834XZM7)
  a 3-oxo acid + succinyl-CoA = a 3-oxoacyl-CoA + succinate [RHEA:24564]

Pathway: succinyl-CoA degradation (ketone metabolism) in Aphidius gifuensis.
